5-phospho-alpha-D-ribose 1-diphosphate biosynthesis in Sulfurovum indicum

Class: Metabolic intermediate biosynthesis. Proteins placed by automatic annotation (unreviewed entries).

Sub-pathway: 5-phospho-alpha-D-ribose 1-diphosphate from D-ribose 5-phosphate (route I)
Step 1 of 1: ribose-phosphate diphosphokinase (EC 2.7.6.1). Genes: prs (IMZ28_04730, A0A7M1S720)
  D-ribose 5-phosphate + ATP = 5-phospho-alpha-D-ribose 1-diphosphate + AMP + H(+) [RHEA:15609]
